Photosynthesis > photophosphorylation > photosystem II > assembly > protein-folding catalyst (FKBP20-2)
Petunia axillaris, MapMan bin assignment (PLAZA 5.0)

Identifier: 1.1.1.3.26
Parent bin: Photosynthesis > photophosphorylation > photosystem II > assembly

Genes assigned to this bin (1):
- Peaxi162Scf00001g00604
